L-threonine biosynthesis in Alysiella crassa

Class: Amino-acid biosynthesis. Proteins placed by automatic annotation (unreviewed entries).

Sub-pathway: L-threonine from L-aspartate
Step 1 of 5: aspartate kinase (EC 2.7.2.4). Genes: lysC (NCTC10283_02370, A0A376BV71)
  L-aspartate + ATP = 4-phospho-L-aspartate + ADP [RHEA:23776]
Step 2 of 5: aspartate-semialdehyde dehydrogenase (EC 1.2.1.11). Genes: asd (NCTC10283_00350, A0A376BKG4)
  L-aspartate 4-semialdehyde + phosphate + NADP(+) = 4-phospho-L-aspartate + NADPH + H(+) [RHEA:24284]
Step 4 of 5: homoserine kinase (EC 2.7.1.39). Genes: thrB (NCTC10283_01884, A0A376BTS4)
  L-homoserine + ATP = O-phospho-L-homoserine + ADP + H(+) [RHEA:13985]

Not placed at a step:
Other members. Genes: hom (NCTC10283_01367, A0A376BN64)
